Organism: Bacteroides pyogenes. Proteins placed by automatic annotation (unreviewed entries).

Sub-pathway: glycine from L-serine
Step 1 of 1: glycine hydroxymethyltransferase (EC 2.1.2.1). Genes: glyA (FNJ60_06830, A0A5D3FHR9)
  (6R)-5,10-methylene-5,6,7,8-tetrahydrofolate + glycine + H2O = (6S)-5,6,7,8-tetrahydrofolate + L-serine [RHEA:15481]

Pathway: glycine biosynthesis (amino-acid biosynthesis) in Bacteroides pyogenes.
